Organism: Homo sapiens

Predicted complexes listed under this subunit:
DRC10, DRC9 [hu.MAP2, hu.MAP3]

Subunit: IQCG